Organism: Halomonas campaniensis. Proteins placed by automatic annotation (unreviewed entries).

Sub-pathway: CO(2) and NH(3) from urea (urease route)
Step 1 of 1: urease (EC 3.5.1.5). Genes: ureB (JI62_06845, A0A246S1T4), ureA (JI62_06840, A0A246S1U6), ureC (JI62_06850, A0A246S3Q3), ureC (BDK63_001983, A0A7W5K379), ureA (BDK63_001985, A0A7W5K3A4), ureB (BDK63_001984, A0A7W5K3G1)
  urea + 2 H2O + H(+) = hydrogencarbonate + 2 NH4(+) [RHEA:20557]

Pathway: urea degradation (nitrogen metabolism) in Halomonas campaniensis.
